phaeogem Aureococcus anophagefferens: reductive glycine pathway of autotrophic CO2 fixation
Organism: Aureococcus anophagefferens
5 reactions and 17 genes.

reaction | equation | compartment | EC | gene rule | PMID
ACETATE--COA-LIGASE-RXN: Acetate:CoA ligase (AMP-forming) | coenzyme A + acetate + ATP ⇌ acetyl-CoA + diphosphate + AMP | cytosol | - | (EGB05706 and EGB04201 and EGB04112 and EGB03811) or (EGB12774) or (EGB10945) or (EGB09210) or (EGB08470 and EGB07284) or (EGB06607) | -
FORMATETHFLIG-RXN: Formate:tetrahydrofolate ligase (ADP-forming) | a tetrahydrofolate + ATP + formate → an N10-formyltetrahydrofolate + ADP + phosphate | cytosol | - | (EGB02135 and EGB02523) or (EGB06604 and EGB02135 and EGB02523) or (EGB06524) or (EGB06604) | -
METHENYLTHFCYCLOHYDRO-RXN: 5,10-Methenyltetrahydrofolate 5-hydrolase(decyclizing) | a 5,10-methenyltetrahydrofolate + H2O ⇌ an N10-formyltetrahydrofolate + H+ | cytosol | - | (EGB02135 and EGB02523) or (EGB09470 and EGB06603) or (EGB06604) or (EGB06604 and EGB02135 and EGB02523) or (EGB06524) | -
GCVMULTI-RXN: glycine synthase | glycine + a tetrahydrofolate + NAD+ ⇌ a 5,10-methylenetetrahydrofolate + ammonium + CO2 + NADH | cytosol | - | EGB12266 | -
METHYLENETHFDEHYDROG-NADP-RXN: 5,10-methylenetetrahydrofolate:NADP+ oxidoreductase | a 5,10-methylenetetrahydrofolate + NADP+ ⇌ a 5,10-methenyltetrahydrofolate + NADPH | cytosol | - | (EGB02135 and EGB02523) or (EGB06604) or (EGB09470 and EGB06603) or (EGB06604 and EGB02135 and EGB02523) or (EGB06524) | -